# Protein biosynthesis > aminoacyl-tRNA synthetase activities > glutamyl-tRNA-dependent amidotransferase complex > component GatB

Organism: Manihot esculenta
Source: MapMan bin assignment (MapMan store resource 540)

Genes assigned to this bin (2):
- manes.03g157700
- manes.03g157800

Identifier: 17.2.8.2
Parent bin: Protein biosynthesis > aminoacyl-tRNA synthetase activities > glutamyl-tRNA-dependent amidotransferase complex
